Phosphatidylethanolamine biosynthesis in Klenkia marina

Class: Phospholipid metabolism. Proteins placed by automatic annotation (unreviewed entries).

Sub-pathway: phosphatidylethanolamine from CDP-diacylglycerol
Step 2 of 2: phosphatidylserine decarboxylase (EC 4.1.1.65). Genes: psd (SAMN03159343_2748, A0A1G4YFX0)
  a 1,2-diacyl-sn-glycero-3-phospho-L-serine + H(+) = a 1,2-diacyl-sn-glycero-3-phosphoethanolamine + CO2 [RHEA:20828]
